Nutrient uptake > sulfur assimilation > sulfate assimilation > adenosine phosphosulfate kinase (APK)
Asparagus officinalis, MapMan bin assignment (PLAZA 5.0)

Identifier: 25.2.1.2
Parent bin: Nutrient uptake > sulfur assimilation > sulfate assimilation

Genes assigned to this bin (2):
- evm.TU.AsparagusV1_08.1228.V1.1
- evm.TU.AsparagusV1_Unassigned.602.V1.1
